Protein translocation > endoplasmic reticulum > co-translational insertion system > Sec61 subcomplex > subunit gamma
Punica granatum, MapMan bin assignment (PLAZA 5.0)

Identifier: 23.3.1.3.3
Parent bin: Protein translocation > endoplasmic reticulum > co-translational insertion system > Sec61 subcomplex

Genes assigned to this bin (1):
- PGR083G1518
